Path2Models BMID000000142552: beta-Alanine metabolism
Organism: Verticillium albo-atrum (strain VaMs.102 / ATCC MYA-4576 / FGSC 10136)
12 reactions and 16 genes.
The model assigns no subsystems; reactions are grouped by the KEGG pathway of their KEGG reaction, so a group may be only a fragment of its pathway. Arrows are two-way because the pipeline did not curate directions.

- H2O + 4-ammoniobutanal + NAD(+) ⇌ 2 H(+) + NADH(2-) + 4-aminobutanoate in the intracellular. 4-aminobutanal:NAD+ 1-oxidoreductase (EC 1.2.1.-, 1.2.1.19, 1.2.1.3), encoded by VDBG_01542.
- CoA + 3-oxopropanoate + NAD(+) ⇌ NADH(2-) + CO(2) + acetyl-CoA(4-) in the intracellular. 3-Oxopropanoate:NAD+ oxidoreductase (decarboxylating, CoA-acetylating) (EC 1.2.1.-, 1.2.1.18, 1.2.1.27), encoded by VDBG_04579.
- CO(2) + acetyl-CoA(4-) + NADPH ⇌ CoA + 3-oxopropanoate + NADP(+) in the intracellular. 3-Oxopropanoate:NADP+ oxidoreductase (decarboxylating, CoA-acetylating) (EC 1.2.1.-, 1.2.1.18), encoded by VDBG_04579.
- 3-oxopropanoate + L-glutamate ⇌ beta-alanine zwitterion + 2-oxoglutarate in the intracellular. beta-alanine:2-oxoglutarate aminotransferase (EC 2.6.1.19, 2.6.1.55), encoded by VDBG_09333.
- H(+) + diphosphate(3-) + AMP + (R)-pantothenate ⇌ beta-alanine zwitterion + ATP + (R)-pantoate in the intracellular. (R)-Pantoate:beta-alanine ligase (AMP-forming) (EC 6.3.2.1), encoded by VDBG_08373.
- H(+) + L-aspartate(1-) ⇌ CO(2) + beta-alanine zwitterion in the intracellular. L-aspartate 1-carboxy-lyase (beta-alanine-forming) (EC 4.1.1.11, 4.1.1.15), encoded by VDBG_01731 or VDBG_07509.
- H2O + 3-ammoniopropanal + NAD(+) ⇌ 2 H(+) + NADH(2-) + beta-alanine zwitterion in the intracellular. 3-aminopropanal:NAD+ oxidoreductase (EC 1.2.1.-, 1.2.1.19, 1.2.1.3, 1.2.1.5, 1.2.1.8), encoded by VDBG_01542.
- 3-oxopropanoate + L-alanine zwitterion ⇌ beta-alanine zwitterion + pyruvate in the intracellular. L-Alanine:3-oxopropanoate aminotransferase (EC 2.6.1.18), encoded by VDBG_09333.
- H(+) + 5'-S-methyl-5'-thioadenosine + spermine(4+) ⇌ spermidine(3+) + S-adenosylmethioninaminium in the intracellular. S-adenosylmethioninamine:spermidine 3-aminopropyltransferase (EC 2.5.1.16, 2.5.1.22), encoded by VDBG_00523.
- H2O + acryloyl-CoA(4-) ⇌ 3-hydroxypropanoyl-CoA(4-) in the intracellular. 3-Hydroxypropionyl-CoA hydro-lyase (EC 4.2.1.116, 4.2.1.17), encoded by VDBG_02437 or VDBG_02839.
- H(+) + CoA + 3-hydroxypropanoate ⇌ 3-hydroxypropanoyl-CoA(4-) + H2O in the intracellular. R03158 (EC 3.1.2.4), encoded by VDBG_07520.
- H2O + propane-1,3-diamine + dioxygen ⇌ NH4(+) + hydrogen peroxide + 3-ammoniopropanal in the intracellular. primary-amine oxidase (EC 1.4.3.21, 1.4.3.22, 1.4.3.6), encoded by VDBG_02350 or VDBG_02684 or VDBG_06198 or VDBG_08713 or VDBG_09164 or VDBG_09214.

Genes: VDBG_01542, VDBG_00523, VDBG_02437, VDBG_02839, VDBG_07520, VDBG_04579, VDBG_09333, VDBG_08373, VDBG_01731, VDBG_07509, VDBG_02350, VDBG_02684, VDBG_06198, VDBG_08713, VDBG_09164, VDBG_09214